XMP biosynthesis via de novo pathway in Bellilinea caldifistulae

Class: Purine metabolism. Proteins placed by automatic annotation (unreviewed entries).

Sub-pathway: XMP from IMP
Step 1 of 1: IMP dehydrogenase (EC 1.1.1.205). Genes: guaB (AC812_06305, A0A0P6XK41)
  IMP + NAD(+) + H2O = XMP + NADH + H(+) [RHEA:11708]
